Organism: Carica papaya
Source: PlantRegMap
Method: promoter motif matches that lie in conserved elements or pass the FunTFBS conservation filter

Targets with a functional binding site (FunTFBS) (156):
evm.TU.contig_29422, evm.TU.supercontig_1.100, evm.TU.supercontig_1.184, evm.TU.supercontig_1.197, evm.TU.supercontig_1.408, evm.TU.supercontig_10.241, evm.TU.supercontig_101.13, evm.TU.supercontig_101.33, evm.TU.supercontig_1017.1, evm.TU.supercontig_102.1, evm.TU.supercontig_106.92, evm.TU.supercontig_11.23, evm.TU.supercontig_110.5, evm.TU.supercontig_1160.1, evm.TU.supercontig_119.90, evm.TU.supercontig_119.91, evm.TU.supercontig_12.138, evm.TU.supercontig_12.270, evm.TU.supercontig_12.67, evm.TU.supercontig_122.15, evm.TU.supercontig_122.44, evm.TU.supercontig_124.11, evm.TU.supercontig_128.25, evm.TU.supercontig_129.24, evm.TU.supercontig_13.221,
evm.TU.supercontig_13.68, evm.TU.supercontig_130.1, evm.TU.supercontig_131.66, evm.TU.supercontig_132.69, evm.TU.supercontig_135.6, evm.TU.supercontig_138.38, evm.TU.supercontig_142.54, evm.TU.supercontig_1450.1, evm.TU.supercontig_146.4, evm.TU.supercontig_146.5, evm.TU.supercontig_151.7, evm.TU.supercontig_1539.2, evm.TU.supercontig_157.44, evm.TU.supercontig_166.15, evm.TU.supercontig_170.17, evm.TU.supercontig_170.21, evm.TU.supercontig_1718.3, evm.TU.supercontig_179.52, evm.TU.supercontig_179.53, evm.TU.supercontig_18.118, evm.TU.supercontig_18.179, evm.TU.supercontig_18.63, evm.TU.supercontig_18.64, evm.TU.supercontig_180.27, evm.TU.supercontig_182.8,
evm.TU.supercontig_19.124, evm.TU.supercontig_19.155, evm.TU.supercontig_195.31, evm.TU.supercontig_197.17, evm.TU.supercontig_2.296, evm.TU.supercontig_2.298, evm.TU.supercontig_2.376, evm.TU.supercontig_200.2, evm.TU.supercontig_21.107, evm.TU.supercontig_21.159, evm.TU.supercontig_21.210, evm.TU.supercontig_21.64, evm.TU.supercontig_22.54, evm.TU.supercontig_224.4, evm.TU.supercontig_23.97, evm.TU.supercontig_23.98, evm.TU.supercontig_23.99, evm.TU.supercontig_245.5, evm.TU.supercontig_258.7, evm.TU.supercontig_26.142, evm.TU.supercontig_26.150, evm.TU.supercontig_26.54, evm.TU.supercontig_263.11, evm.TU.supercontig_27.157, evm.TU.supercontig_28.83,
evm.TU.supercontig_285.4, evm.TU.supercontig_29.81, evm.TU.supercontig_29.97, evm.TU.supercontig_3.229, evm.TU.supercontig_3.234, evm.TU.supercontig_32.156, evm.TU.supercontig_33.18, evm.TU.supercontig_365.4, evm.TU.supercontig_375.5, evm.TU.supercontig_39.102, evm.TU.supercontig_4.140, evm.TU.supercontig_40.18, evm.TU.supercontig_42.147, evm.TU.supercontig_42.47, evm.TU.supercontig_43.138, evm.TU.supercontig_43.37, evm.TU.supercontig_43.40, evm.TU.supercontig_44.29, evm.TU.supercontig_46.88, evm.TU.supercontig_462.3, evm.TU.supercontig_5.112, evm.TU.supercontig_5.113, evm.TU.supercontig_5.176, evm.TU.supercontig_5.317, evm.TU.supercontig_5.99,
evm.TU.supercontig_51.134, evm.TU.supercontig_519.4, evm.TU.supercontig_52.86, evm.TU.supercontig_55.56, evm.TU.supercontig_56.1, evm.TU.supercontig_56.81, evm.TU.supercontig_57.38, evm.TU.supercontig_58.51, evm.TU.supercontig_59.74, evm.TU.supercontig_6.11, evm.TU.supercontig_6.12, evm.TU.supercontig_6.227, evm.TU.supercontig_6.339, evm.TU.supercontig_6.76, evm.TU.supercontig_6.98, evm.TU.supercontig_62.147, evm.TU.supercontig_62.17, evm.TU.supercontig_62.91, evm.TU.supercontig_64.153, evm.TU.supercontig_64.154, evm.TU.supercontig_65.156, evm.TU.supercontig_65.51, evm.TU.supercontig_65.72, evm.TU.supercontig_66.10, evm.TU.supercontig_66.99,
evm.TU.supercontig_7.63, evm.TU.supercontig_70.114, evm.TU.supercontig_70.69, evm.TU.supercontig_73.77, evm.TU.supercontig_74.73, evm.TU.supercontig_75.37, evm.TU.supercontig_75.47, evm.TU.supercontig_77.102, evm.TU.supercontig_78.21, evm.TU.supercontig_8.103, evm.TU.supercontig_8.220, evm.TU.supercontig_80.110, evm.TU.supercontig_80.71, evm.TU.supercontig_808.3, evm.TU.supercontig_82.4, evm.TU.supercontig_82.5, evm.TU.supercontig_84.83, evm.TU.supercontig_85.16, evm.TU.supercontig_888.1, evm.TU.supercontig_89.9, evm.TU.supercontig_9.152, evm.TU.supercontig_9.231, evm.TU.supercontig_9.241, evm.TU.supercontig_9.49, evm.TU.supercontig_9.96,
evm.TU.supercontig_91.79, evm.TU.supercontig_95.64, evm.TU.supercontig_96.51, gevm.TU.contig_26718.1, gevm.TU.contig_27553.2, gevm.TU.contig_28770.3

Targets with a motif in a conserved element (686):
evm.TU.contig_27490 evm.TU.contig_28892 evm.TU.contig_29749 evm.TU.contig_29865 evm.TU.supercontig_0.123 evm.TU.supercontig_0.64 evm.TU.supercontig_0.65 evm.TU.supercontig_1.172 evm.TU.supercontig_1.190 evm.TU.supercontig_1.191 evm.TU.supercontig_1.2 evm.TU.supercontig_1.205 evm.TU.supercontig_1.206 evm.TU.supercontig_1.220 evm.TU.supercontig_1.240 evm.TU.supercontig_1.26 evm.TU.supercontig_1.279 evm.TU.supercontig_1.29 evm.TU.supercontig_1.336 evm.TU.supercontig_1.347 evm.TU.supercontig_1.355 evm.TU.supercontig_1.381 evm.TU.supercontig_1.87 evm.TU.supercontig_10.119 evm.TU.supercontig_10.157
evm.TU.supercontig_10.268 evm.TU.supercontig_10.61 evm.TU.supercontig_100.24 evm.TU.supercontig_101.21 evm.TU.supercontig_101.29 evm.TU.supercontig_103.100 evm.TU.supercontig_103.46 evm.TU.supercontig_103.62 evm.TU.supercontig_103.70 evm.TU.supercontig_103.73 evm.TU.supercontig_103.96 evm.TU.supercontig_104.100 evm.TU.supercontig_104.113 evm.TU.supercontig_104.44 evm.TU.supercontig_104.59 evm.TU.supercontig_104.63 evm.TU.supercontig_104.79 evm.TU.supercontig_104.85 evm.TU.supercontig_106.100 evm.TU.supercontig_106.31 evm.TU.supercontig_106.38 evm.TU.supercontig_106.84 evm.TU.supercontig_1066.1 evm.TU.supercontig_107.106 evm.TU.supercontig_107.21
evm.TU.supercontig_107.59 evm.TU.supercontig_107.62 evm.TU.supercontig_107.66 evm.TU.supercontig_107.96 evm.TU.supercontig_1079.2 evm.TU.supercontig_108.14 evm.TU.supercontig_108.27 evm.TU.supercontig_108.35 evm.TU.supercontig_109.28 evm.TU.supercontig_109.43 evm.TU.supercontig_11.60 evm.TU.supercontig_11.62 evm.TU.supercontig_11.63 evm.TU.supercontig_11.69 evm.TU.supercontig_110.2 evm.TU.supercontig_110.4 evm.TU.supercontig_110.6 evm.TU.supercontig_1117.1 evm.TU.supercontig_112.28 evm.TU.supercontig_112.44 evm.TU.supercontig_112.51 evm.TU.supercontig_112.52 evm.TU.supercontig_112.7 evm.TU.supercontig_112.80 evm.TU.supercontig_113.29
evm.TU.supercontig_113.37 evm.TU.supercontig_114.11 evm.TU.supercontig_114.51 evm.TU.supercontig_115.60 evm.TU.supercontig_116.5 evm.TU.supercontig_116.66 evm.TU.supercontig_116.90 evm.TU.supercontig_117.56 evm.TU.supercontig_117.71 evm.TU.supercontig_118.44 evm.TU.supercontig_118.6 evm.TU.supercontig_1180.1 evm.TU.supercontig_119.54 evm.TU.supercontig_119.55 evm.TU.supercontig_119.66 evm.TU.supercontig_119.7 evm.TU.supercontig_12.175 evm.TU.supercontig_12.257 evm.TU.supercontig_12.273 evm.TU.supercontig_12.28 evm.TU.supercontig_12.281 evm.TU.supercontig_12.290 evm.TU.supercontig_12.89 evm.TU.supercontig_122.11 evm.TU.supercontig_123.19
evm.TU.supercontig_124.22 evm.TU.supercontig_125.58 evm.TU.supercontig_127.19 evm.TU.supercontig_127.42 evm.TU.supercontig_128.20 evm.TU.supercontig_128.50 evm.TU.supercontig_128.67 evm.TU.supercontig_1288.2 evm.TU.supercontig_129.32 evm.TU.supercontig_13.107 evm.TU.supercontig_13.114 evm.TU.supercontig_13.125 evm.TU.supercontig_13.174 evm.TU.supercontig_13.214 evm.TU.supercontig_13.219 evm.TU.supercontig_13.241 evm.TU.supercontig_13.257 evm.TU.supercontig_13.298 evm.TU.supercontig_13.3 evm.TU.supercontig_13.39 evm.TU.supercontig_13.69 evm.TU.supercontig_130.41 evm.TU.supercontig_130.61 evm.TU.supercontig_130.9 evm.TU.supercontig_131.32
evm.TU.supercontig_131.38 evm.TU.supercontig_131.86 evm.TU.supercontig_132.23 evm.TU.supercontig_132.38 evm.TU.supercontig_1346.2 evm.TU.supercontig_135.16 evm.TU.supercontig_136.48 evm.TU.supercontig_137.10 evm.TU.supercontig_137.31 evm.TU.supercontig_138.13 evm.TU.supercontig_1383.1 evm.TU.supercontig_139.17 evm.TU.supercontig_139.8 evm.TU.supercontig_139.80 evm.TU.supercontig_14.109 evm.TU.supercontig_14.13 evm.TU.supercontig_14.133 evm.TU.supercontig_14.14 evm.TU.supercontig_14.151 evm.TU.supercontig_14.171 evm.TU.supercontig_14.217 evm.TU.supercontig_14.32 evm.TU.supercontig_14.54 evm.TU.supercontig_14.74 evm.TU.supercontig_14.98
evm.TU.supercontig_140.14 evm.TU.supercontig_140.3 evm.TU.supercontig_141.15 evm.TU.supercontig_142.12 evm.TU.supercontig_142.27 evm.TU.supercontig_142.53 evm.TU.supercontig_142.56 evm.TU.supercontig_1420.1 evm.TU.supercontig_145.14 evm.TU.supercontig_1455.1 evm.TU.supercontig_146.19 evm.TU.supercontig_146.28 evm.TU.supercontig_147.20 evm.TU.supercontig_148.26 evm.TU.supercontig_15.20 evm.TU.supercontig_150.16 evm.TU.supercontig_1507.1 evm.TU.supercontig_151.39 evm.TU.supercontig_151.54 evm.TU.supercontig_151.55 evm.TU.supercontig_152.45 evm.TU.supercontig_155.29 evm.TU.supercontig_157.50 evm.TU.supercontig_157.59 evm.TU.supercontig_1598.1
evm.TU.supercontig_16.197 evm.TU.supercontig_16.3 evm.TU.supercontig_16.60 evm.TU.supercontig_16.88 evm.TU.supercontig_160.2 evm.TU.supercontig_1617.1 evm.TU.supercontig_162.26 evm.TU.supercontig_162.5 evm.TU.supercontig_163.23 evm.TU.supercontig_164.4 evm.TU.supercontig_165.41 evm.TU.supercontig_166.10 evm.TU.supercontig_167.9 evm.TU.supercontig_17.104 evm.TU.supercontig_17.119 evm.TU.supercontig_17.131 evm.TU.supercontig_17.133 evm.TU.supercontig_17.32 evm.TU.supercontig_17.76 evm.TU.supercontig_170.29 evm.TU.supercontig_170.49 evm.TU.supercontig_170.58 evm.TU.supercontig_170.6 evm.TU.supercontig_171.22 evm.TU.supercontig_173.16
evm.TU.supercontig_173.17 evm.TU.supercontig_173.40 evm.TU.supercontig_173.6 evm.TU.supercontig_179.42 evm.TU.supercontig_18.154 evm.TU.supercontig_18.16 evm.TU.supercontig_18.165 evm.TU.supercontig_18.176 evm.TU.supercontig_18.187 evm.TU.supercontig_18.34 evm.TU.supercontig_18.62 evm.TU.supercontig_18.7 evm.TU.supercontig_18.78 evm.TU.supercontig_18.8 evm.TU.supercontig_1833.1 evm.TU.supercontig_184.10 evm.TU.supercontig_184.33 evm.TU.supercontig_187.14 evm.TU.supercontig_188.1 evm.TU.supercontig_19.116 evm.TU.supercontig_19.123 evm.TU.supercontig_19.132 evm.TU.supercontig_19.136 evm.TU.supercontig_19.167 evm.TU.supercontig_19.178
evm.TU.supercontig_19.182 evm.TU.supercontig_19.185 evm.TU.supercontig_19.197 evm.TU.supercontig_19.202 evm.TU.supercontig_19.263 evm.TU.supercontig_19.264 evm.TU.supercontig_19.65 evm.TU.supercontig_190.16 evm.TU.supercontig_190.25 evm.TU.supercontig_190.8 evm.TU.supercontig_190.9 evm.TU.supercontig_1921.2 evm.TU.supercontig_193.20 evm.TU.supercontig_194.1 evm.TU.supercontig_194.4 evm.TU.supercontig_195.40 evm.TU.supercontig_195.41 evm.TU.supercontig_195.8 evm.TU.supercontig_197.14 evm.TU.supercontig_197.23 evm.TU.supercontig_199.11 evm.TU.supercontig_2.154 evm.TU.supercontig_2.184 evm.TU.supercontig_2.248 evm.TU.supercontig_2.28
evm.TU.supercontig_2.290 evm.TU.supercontig_2.30 evm.TU.supercontig_2.337 evm.TU.supercontig_2.370 evm.TU.supercontig_2.387 evm.TU.supercontig_2.393 evm.TU.supercontig_2.428 evm.TU.supercontig_2.79 evm.TU.supercontig_2.84 evm.TU.supercontig_20.1 evm.TU.supercontig_20.116 evm.TU.supercontig_20.159 evm.TU.supercontig_20.5 evm.TU.supercontig_200.24 evm.TU.supercontig_200.25 evm.TU.supercontig_201.1 evm.TU.supercontig_205.8 evm.TU.supercontig_208.5 evm.TU.supercontig_209.1 evm.TU.supercontig_209.20 evm.TU.supercontig_2092.1 evm.TU.supercontig_21.224 evm.TU.supercontig_21.226 evm.TU.supercontig_21.239 evm.TU.supercontig_21.44
evm.TU.supercontig_21.59 evm.TU.supercontig_21.60 evm.TU.supercontig_21.78 evm.TU.supercontig_21.97 evm.TU.supercontig_210.1 evm.TU.supercontig_211.21 evm.TU.supercontig_211.27 evm.TU.supercontig_2112.2 evm.TU.supercontig_212.3 evm.TU.supercontig_2144.1 evm.TU.supercontig_215.3 evm.TU.supercontig_2150.2 evm.TU.supercontig_216.1 evm.TU.supercontig_216.12 evm.TU.supercontig_216.2 evm.TU.supercontig_216.4 evm.TU.supercontig_2168.1 evm.TU.supercontig_22.24 evm.TU.supercontig_22.25 evm.TU.supercontig_220.14 evm.TU.supercontig_221.18 evm.TU.supercontig_221.8 evm.TU.supercontig_222.2 evm.TU.supercontig_2253.1 evm.TU.supercontig_228.19
evm.TU.supercontig_23.101 evm.TU.supercontig_23.163 evm.TU.supercontig_23.172 evm.TU.supercontig_23.25 evm.TU.supercontig_23.79 evm.TU.supercontig_23.80 evm.TU.supercontig_245.4 evm.TU.supercontig_2485.1 evm.TU.supercontig_25.22 evm.TU.supercontig_25.38 evm.TU.supercontig_25.40 evm.TU.supercontig_25.41 evm.TU.supercontig_25.89 evm.TU.supercontig_250.15 evm.TU.supercontig_26.182 evm.TU.supercontig_26.223 evm.TU.supercontig_26.233 evm.TU.supercontig_26.257 evm.TU.supercontig_26.27 evm.TU.supercontig_26.304 evm.TU.supercontig_26.47 evm.TU.supercontig_26.50 evm.TU.supercontig_26.75 evm.TU.supercontig_27.1 evm.TU.supercontig_27.10
evm.TU.supercontig_27.138 evm.TU.supercontig_27.253 evm.TU.supercontig_277.10 evm.TU.supercontig_277.7 evm.TU.supercontig_277.8 evm.TU.supercontig_28.102 evm.TU.supercontig_28.11 evm.TU.supercontig_28.113 evm.TU.supercontig_28.128 evm.TU.supercontig_28.13 evm.TU.supercontig_28.163 evm.TU.supercontig_28.20 evm.TU.supercontig_28.22 evm.TU.supercontig_28.25 evm.TU.supercontig_28.33 evm.TU.supercontig_28.63 evm.TU.supercontig_282.14 evm.TU.supercontig_283.7 evm.TU.supercontig_285.5 evm.TU.supercontig_286.5 evm.TU.supercontig_29.109 evm.TU.supercontig_29.179 evm.TU.supercontig_29.77 evm.TU.supercontig_29.9 evm.TU.supercontig_3.106
evm.TU.supercontig_3.110 evm.TU.supercontig_3.130 evm.TU.supercontig_3.144 evm.TU.supercontig_3.15 evm.TU.supercontig_3.181 evm.TU.supercontig_3.2 evm.TU.supercontig_3.214 evm.TU.supercontig_3.242 evm.TU.supercontig_3.243 evm.TU.supercontig_3.248 evm.TU.supercontig_3.300 evm.TU.supercontig_3.347 evm.TU.supercontig_3.349 evm.TU.supercontig_3.359 evm.TU.supercontig_3.36 evm.TU.supercontig_3.430 evm.TU.supercontig_3.457 evm.TU.supercontig_3.508 evm.TU.supercontig_30.132 evm.TU.supercontig_30.136 evm.TU.supercontig_30.54 evm.TU.supercontig_30.65 evm.TU.supercontig_30.78 evm.TU.supercontig_302.2 evm.TU.supercontig_309.3
evm.TU.supercontig_31.66 evm.TU.supercontig_315.1 evm.TU.supercontig_317.6 evm.TU.supercontig_327.4 evm.TU.supercontig_33.104 evm.TU.supercontig_33.126 evm.TU.supercontig_33.17 evm.TU.supercontig_33.184 evm.TU.supercontig_33.87 evm.TU.supercontig_34.102 evm.TU.supercontig_34.215 evm.TU.supercontig_34.45 evm.TU.supercontig_34.90 evm.TU.supercontig_343.2 evm.TU.supercontig_35.34 evm.TU.supercontig_35.59 evm.TU.supercontig_36.133 evm.TU.supercontig_36.17 evm.TU.supercontig_36.170 evm.TU.supercontig_36.203 evm.TU.supercontig_36.22 evm.TU.supercontig_36.34 evm.TU.supercontig_36.87 evm.TU.supercontig_36.91 evm.TU.supercontig_360.1
evm.TU.supercontig_37.116 evm.TU.supercontig_37.120 evm.TU.supercontig_37.127 evm.TU.supercontig_37.134 evm.TU.supercontig_37.141 evm.TU.supercontig_37.143 evm.TU.supercontig_37.144 evm.TU.supercontig_37.169 evm.TU.supercontig_37.199 evm.TU.supercontig_37.38 evm.TU.supercontig_37.39 evm.TU.supercontig_37.4 evm.TU.supercontig_37.71 evm.TU.supercontig_37.90 evm.TU.supercontig_370.1 evm.TU.supercontig_38.68 evm.TU.supercontig_386.5 evm.TU.supercontig_39.72 evm.TU.supercontig_39.74 evm.TU.supercontig_4.110 evm.TU.supercontig_4.168 evm.TU.supercontig_4.183 evm.TU.supercontig_4.44 evm.TU.supercontig_42.182 evm.TU.supercontig_42.42
evm.TU.supercontig_42.50 evm.TU.supercontig_42.67 evm.TU.supercontig_428.2 evm.TU.supercontig_43.59 evm.TU.supercontig_44.18 evm.TU.supercontig_443.2 evm.TU.supercontig_45.27 evm.TU.supercontig_45.61 evm.TU.supercontig_450.5 evm.TU.supercontig_46.102 evm.TU.supercontig_46.116 evm.TU.supercontig_46.127 evm.TU.supercontig_46.175 evm.TU.supercontig_46.36 evm.TU.supercontig_46.4 evm.TU.supercontig_46.5 evm.TU.supercontig_468.2 evm.TU.supercontig_47.67 evm.TU.supercontig_47.68 evm.TU.supercontig_48.110 evm.TU.supercontig_48.114 evm.TU.supercontig_48.134 evm.TU.supercontig_48.135 evm.TU.supercontig_48.150 evm.TU.supercontig_48.59
evm.TU.supercontig_48.60 evm.TU.supercontig_48.95 evm.TU.supercontig_49.120 evm.TU.supercontig_49.34 evm.TU.supercontig_49.43 evm.TU.supercontig_5.101 evm.TU.supercontig_5.102 evm.TU.supercontig_5.108 evm.TU.supercontig_5.123 evm.TU.supercontig_5.222 evm.TU.supercontig_5.225 evm.TU.supercontig_5.234 evm.TU.supercontig_5.279 evm.TU.supercontig_5.28 evm.TU.supercontig_5.285 evm.TU.supercontig_5.303 evm.TU.supercontig_5.313 evm.TU.supercontig_5.328 evm.TU.supercontig_5.354 evm.TU.supercontig_5.359 evm.TU.supercontig_5.87 evm.TU.supercontig_50.101 evm.TU.supercontig_50.141 evm.TU.supercontig_50.30 evm.TU.supercontig_50.86
evm.TU.supercontig_501.2 evm.TU.supercontig_51.138 evm.TU.supercontig_51.139 evm.TU.supercontig_51.160 evm.TU.supercontig_51.81 evm.TU.supercontig_52.102 evm.TU.supercontig_52.160 evm.TU.supercontig_52.73 evm.TU.supercontig_52.78 evm.TU.supercontig_52.79 evm.TU.supercontig_52.83 evm.TU.supercontig_523.4 evm.TU.supercontig_53.160 evm.TU.supercontig_53.166 evm.TU.supercontig_53.27 evm.TU.supercontig_53.63 evm.TU.supercontig_53.66 evm.TU.supercontig_53.82 evm.TU.supercontig_53.98 evm.TU.supercontig_54.12 evm.TU.supercontig_54.84 evm.TU.supercontig_544.4 evm.TU.supercontig_55.158 evm.TU.supercontig_55.55 evm.TU.supercontig_55.7
evm.TU.supercontig_55.88 evm.TU.supercontig_56.51 evm.TU.supercontig_56.62 evm.TU.supercontig_56.78 evm.TU.supercontig_56.89 evm.TU.supercontig_57.71 evm.TU.supercontig_58.1 evm.TU.supercontig_58.113 evm.TU.supercontig_582.2 evm.TU.supercontig_586.1 evm.TU.supercontig_589.1 evm.TU.supercontig_59.101 evm.TU.supercontig_59.106 evm.TU.supercontig_59.117 evm.TU.supercontig_59.128 evm.TU.supercontig_59.6 evm.TU.supercontig_59.70 evm.TU.supercontig_6.130 evm.TU.supercontig_6.145 evm.TU.supercontig_6.170 evm.TU.supercontig_6.183 evm.TU.supercontig_6.197 evm.TU.supercontig_6.212 evm.TU.supercontig_6.224 evm.TU.supercontig_6.225
evm.TU.supercontig_6.232 evm.TU.supercontig_6.272 evm.TU.supercontig_6.276 evm.TU.supercontig_6.289 evm.TU.supercontig_6.301 evm.TU.supercontig_6.335 evm.TU.supercontig_6.348 evm.TU.supercontig_6.382 evm.TU.supercontig_6.389 evm.TU.supercontig_6.4 evm.TU.supercontig_6.414 evm.TU.supercontig_6.88 evm.TU.supercontig_6.94 evm.TU.supercontig_60.76 evm.TU.supercontig_603.4 evm.TU.supercontig_62.151 evm.TU.supercontig_62.165 evm.TU.supercontig_62.47 evm.TU.supercontig_62.52 evm.TU.supercontig_62.6 evm.TU.supercontig_62.63 evm.TU.supercontig_62.90 evm.TU.supercontig_621.4 evm.TU.supercontig_622.1 evm.TU.supercontig_622.2
evm.TU.supercontig_64.111 evm.TU.supercontig_64.112 evm.TU.supercontig_64.43 evm.TU.supercontig_64.51 evm.TU.supercontig_64.55 evm.TU.supercontig_64.75 evm.TU.supercontig_65.100 evm.TU.supercontig_65.14 evm.TU.supercontig_65.18 evm.TU.supercontig_65.19 evm.TU.supercontig_65.46 evm.TU.supercontig_65.70 evm.TU.supercontig_652.4 evm.TU.supercontig_66.112 evm.TU.supercontig_66.43 evm.TU.supercontig_67.48 evm.TU.supercontig_67.54 evm.TU.supercontig_69.13 evm.TU.supercontig_69.76 evm.TU.supercontig_69.9 evm.TU.supercontig_7.125 evm.TU.supercontig_7.132 evm.TU.supercontig_7.15 evm.TU.supercontig_7.155 evm.TU.supercontig_7.157
evm.TU.supercontig_7.190 evm.TU.supercontig_7.240 evm.TU.supercontig_7.72 evm.TU.supercontig_7.74 evm.TU.supercontig_70.2 evm.TU.supercontig_70.56 evm.TU.supercontig_718.2 evm.TU.supercontig_72.39 evm.TU.supercontig_72.53 evm.TU.supercontig_73.30 evm.TU.supercontig_73.89 evm.TU.supercontig_73.93 evm.TU.supercontig_73.94 evm.TU.supercontig_74.54 evm.TU.supercontig_75.108 evm.TU.supercontig_75.112 evm.TU.supercontig_75.117 evm.TU.supercontig_75.123 evm.TU.supercontig_75.54 evm.TU.supercontig_75.66 evm.TU.supercontig_76.22 evm.TU.supercontig_77.24 evm.TU.supercontig_77.8 evm.TU.supercontig_78.34 evm.TU.supercontig_78.4
evm.TU.supercontig_79.25 evm.TU.supercontig_8.134 evm.TU.supercontig_8.137 evm.TU.supercontig_8.195 evm.TU.supercontig_8.237 evm.TU.supercontig_8.299 evm.TU.supercontig_8.5 evm.TU.supercontig_8.67 evm.TU.supercontig_8.82 evm.TU.supercontig_80.76 evm.TU.supercontig_80.94 evm.TU.supercontig_81.100 evm.TU.supercontig_81.103 evm.TU.supercontig_81.49 evm.TU.supercontig_83.55 evm.TU.supercontig_83.62 evm.TU.supercontig_84.105 evm.TU.supercontig_84.20 evm.TU.supercontig_84.31 evm.TU.supercontig_84.4 evm.TU.supercontig_84.89 evm.TU.supercontig_846.2 evm.TU.supercontig_848.1 evm.TU.supercontig_85.100 evm.TU.supercontig_85.102
evm.TU.supercontig_85.12 evm.TU.supercontig_85.130 evm.TU.supercontig_85.41 evm.TU.supercontig_85.45 evm.TU.supercontig_85.48 evm.TU.supercontig_85.54 evm.TU.supercontig_856.3 evm.TU.supercontig_86.21 evm.TU.supercontig_86.75 evm.TU.supercontig_863.3 evm.TU.supercontig_865.1 evm.TU.supercontig_87.106 evm.TU.supercontig_87.109 evm.TU.supercontig_882.2 evm.TU.supercontig_89.41 evm.TU.supercontig_9.104 evm.TU.supercontig_9.123 evm.TU.supercontig_9.124 evm.TU.supercontig_9.146 evm.TU.supercontig_9.147 evm.TU.supercontig_9.17 evm.TU.supercontig_9.253 evm.TU.supercontig_9.286 evm.TU.supercontig_9.3 evm.TU.supercontig_9.300
evm.TU.supercontig_9.31 evm.TU.supercontig_9.342 evm.TU.supercontig_9.344 evm.TU.supercontig_9.345 evm.TU.supercontig_90.16 evm.TU.supercontig_90.36 evm.TU.supercontig_90.65 evm.TU.supercontig_909.1 evm.TU.supercontig_91.16 evm.TU.supercontig_91.29 evm.TU.supercontig_91.32 evm.TU.supercontig_91.33 evm.TU.supercontig_92.38 evm.TU.supercontig_92.54 evm.TU.supercontig_92.67 evm.TU.supercontig_92.93 evm.TU.supercontig_92.95 evm.TU.supercontig_95.53 evm.TU.supercontig_95.60 evm.TU.supercontig_95.63 evm.TU.supercontig_95.76 evm.TU.supercontig_96.12 evm.TU.supercontig_96.18 evm.TU.supercontig_96.34 evm.TU.supercontig_97.35
evm.TU.supercontig_97.89 evm.TU.supercontig_97.99 evm.TU.supercontig_99.52 evm.TU.supercontig_99.54 evm.TU.supercontig_998.3 gevm.TU.contig_24415.6 gevm.TU.contig_26548.3 gevm.TU.contig_26638.3 gevm.TU.contig_27935.3 gevm.TU.contig_28082.1 gevm.TU.contig_28186.1

Regulon: evm.TU.supercontig_39.110 targets
